# RNA processing > organelle machinery > pre-RNA splicing > plastidial RNA splicing > ribonuclease (RNC1)

Organism: Arabidopsis thaliana
Source: MapMan bin assignment (MapMan store resource 532)

Genes assigned to this bin (1):
- AT4G37510 (Ribonuclease III family protein)

Identifier: 16.6.1.1.8
Parent bin: RNA processing > organelle machinery > pre-RNA splicing > plastidial RNA splicing
